GMP biosynthesis in Molothrus ater

Class: Purine metabolism. Proteins placed by automatic annotation (unreviewed entries).

Sub-pathway: GMP from XMP (L-Gln route)
Step 1 of 1: GMP synthase (glutamine-hydrolyzing) (EC 6.3.5.2). Genes: Gmps (MOLATE_R03141, A0A7L3V6I1)
  XMP + L-glutamine + ATP + H2O = GMP + L-glutamate + AMP + diphosphate + 2 H(+) [RHEA:11680]
